AGORA2 Campylobacter jejuni CJM1cam: Heme synthesis
Organism: Campylobacter jejuni CJM1cam
8 reactions and 7 genes.

reaction | equation | compartment | EC | gene rule | PMID
Ferrochelatase, Cytosol | Fe2+ + Protoporphyrin → 2 H+ + Protoheme | cytosol | - | Campylobacter_jejuni_CJM1cam__.RAST.CDS.467 | -
glutamate-1-semialdehyde aminotransferase | L-Glutamate 1-semialdehyde ⇌ 5-Amino-4-oxopentanoate | cytosol | 5.4.3.8 | Campylobacter_jejuni_CJM1cam__.RAST.CDS.808 | -
Porphobilinogen Synthase | 2 5-Amino-4-oxopentanoate → 2 H2O + H+ + Porphobilinogen | cytosol | 4.2.1.24 | Campylobacter_jejuni_CJM1cam__.RAST.CDS.941 | -
Hydroxymethylbilane Synthase | H2O + 4 Porphobilinogen → Hydroxymethylbilane + 4 Ammonium | cytosol | 2.5.1.61, 4.3.1.8 | Campylobacter_jejuni_CJM1cam__.RAST.CDS.506 | -
Uroporphyrinogen-Iii Synthase | Hydroxymethylbilane → H2O + Uroporphyrinogen III | cytosol | 4.2.1.75 | Campylobacter_jejuni_CJM1cam__.RAST.CDS.1030 | -
Uroporphyrinogen Decarboxylase (Uroporphyrinogen Iii) | 4 H+ + Uroporphyrinogen III → 4 CO2 + Coproporphyrinogen III | cytosol | 4.1.1.37 | Campylobacter_jejuni_CJM1cam__.RAST.CDS.1194 | -
Coproporphyrinogen Oxidase (O2 Required) | Coproporphyrinogen III + 2 H+ + O2 → 2 CO2 + 2 H2O + Protoporphyrinogen IX | cytosol | 1.3.3.3 | Campylobacter_jejuni_CJM1cam__.RAST.CDS.543 | -
uroporphyrinogen decarboxylase (uroporphyrinogen I) | UroporphyrinogenI + 4 H+ → 4 CO2 + Coproporphyrinogen I | cytosol | 4.1.1.37 | Campylobacter_jejuni_CJM1cam__.RAST.CDS.1194 | -

Genes: Campylobacter_jejuni_CJM1cam__.RAST.CDS.543, Campylobacter_jejuni_CJM1cam__.RAST.CDS.467, Campylobacter_jejuni_CJM1cam__.RAST.CDS.808, Campylobacter_jejuni_CJM1cam__.RAST.CDS.506, Campylobacter_jejuni_CJM1cam__.RAST.CDS.941, Campylobacter_jejuni_CJM1cam__.RAST.CDS.1030, Campylobacter_jejuni_CJM1cam__.RAST.CDS.1194